Pathway: Citrate cycle (TCA cycle) - Desulfitobacterium metallireducens
KEGG pathway dmt00020
Organism: Desulfitobacterium metallireducens (Prokaryotes > Bacteria > Clostridia > Desulfitobacterium)
The steps and any description are KEGG's general ones. This genome's genes are matched to them by orthology.
Class: Metabolism > Carbohydrate metabolism

The citrate cycle (TCA cycle, Krebs cycle) is an important aerobic pathway for the final steps of the oxidation of carbohydrates and fatty acids. The cycle starts with acetyl-CoA, the activated form of acetate, derived from glycolysis and pyruvate oxidation for carbohydrates and from beta oxidation of fatty acids. The two-carbon acetyl group in acetyl-CoA is transferred to the four-carbon compound of oxaloacetate to form the six-carbon compound of citrate. In a series of reactions two carbons in citrate are oxidized to CO2 and the reaction pathway supplies NADH for use in the oxidative phosphorylation and other metabolic processes. The pathway also supplies important precursor metabolites including 2-oxoglutarate. At the end of the cycle the remaining four-carbon part is transformed back to oxaloacetate. According to the genome sequence data, many organisms seem to lack genes for the full cycle, but contain genes for specific segments.

[Citrate cycle, first carbon oxidation, oxaloacetate => 2-oxoglutarate (module M00010, complete in this genome)]
(1) Oxaloacetate + Acetyl-CoA <=> Citrate. Citrate + CoA <=> Acetyl-CoA + H2O + Oxaloacetate (R00351, EC 2.3.3.1, 2.3.3.5). Catalysed by citrate synthase: DESME_08325.
(2) Citrate <=> Isocitrate. Citrate <=> cis-Aconitate + H2O (R01325, EC 4.2.1.3). Catalysed by aconitate hydratase: DESME_02895. Then: Isocitrate <=> cis-Aconitate + H2O (R01900, EC 4.2.1.3). Catalysed by aconitate hydratase: DESME_02895. Alternatively: Citrate <=> Isocitrate (R01324, EC 4.2.1.3). Catalysed by aconitate hydratase: DESME_02895.
(3) Isocitrate => 2-Oxoglutarate. Isocitrate + NADP+ <=> Oxalosuccinate + NADPH + H+ (R01899, EC 1.1.1.42). Catalysed by isocitrate dehydrogenase: DESME_04990. Then: Oxalosuccinate <=> 2-Oxoglutarate + CO2 (R00268, EC 1.1.1.42). Catalysed by isocitrate dehydrogenase: DESME_04990. Alternatively: Isocitrate + NADP+ <=> 2-Oxoglutarate + CO2 + NADPH + H+ (R00267, EC 1.1.1.42). Catalysed by isocitrate dehydrogenase: DESME_04990.

[Citrate cycle (TCA cycle, Krebs cycle) (module M00009, partly present)]
(1) Acetyl-CoA + Oxaloacetate <=> Citrate. Reaction R00351 (DESME_08325), as in step 1 of module M00010.
(2) Citrate <=> Isocitrate. Reaction R01325 (DESME_02895), as in step 2 of module M00010. Then: Reaction R01900 (DESME_02895), as in step 2 of module M00010. Alternatively: Reaction R01324 (DESME_02895), as in step 2 of module M00010.
(3) Isocitrate => 2-Oxoglutarate. Reaction R01899 (DESME_04990), as in step 3 of module M00010. Then: Reaction R00268 (DESME_04990), as in step 3 of module M00010. Alternatively: Reaction R00267 (DESME_04990), as in step 3 of module M00010.
(4) 2-Oxoglutarate + Enzyme N6-(lipoyl)lysine => [Dihydrolipoyllysine-residue succinyltransferase] S-succinyldihydrolipoyllysine. Reaction R00621 then R03316 or R01700. No gene is listed for this step.
(5) [Dihydrolipoyllysine-residue succinyltransferase] S-succinyldihydrolipoyllysine <=> Succinyl-CoA + Enzyme N6-(dihydrolipoyl)lysine. Reaction R02570. No gene is listed for this step.
(6) Enzyme N6-(dihydrolipoyl)lysine <=> Enzyme N6-(lipoyl)lysine. Enzyme N6-(dihydrolipoyl)lysine + NAD+ <=> Enzyme N6-(lipoyl)lysine + NADH + H+ (R07618, EC 1.8.1.4). Catalysed by dihydrolipoyl dehydrogenase: DESME_12430.
- Alternative to steps 4-5: 2-Oxoglutarate <=> Succinyl-CoA. 2 Reduced ferredoxin + Succinyl-CoA + CO2 + 2 H+ <=> 2 Oxidized ferredoxin + 2-Oxoglutarate + CoA (R01197, EC 1.2.7.11, 1.2.7.3). Catalysed by 2-oxoglutarate/2-oxoacid ferredoxin oxidoreductase subunit alpha: DESME_10210; 2-oxoglutarate/2-oxoacid ferredoxin oxidoreductase subunit beta: DESME_10205; 2-oxoglutarate ferredoxin oxidoreductase subunit delta: DESME_10215; 2-oxoglutarate ferredoxin oxidoreductase subunit gamma: DESME_10200.
(7) Succinyl-CoA <=> Succinate. ATP + Succinate + CoA <=> ADP + Orthophosphate + Succinyl-CoA (R00405, EC 6.2.1.5). Catalysed by succinyl-CoA synthetase alpha subunit: DESME_06080; succinyl-CoA synthetase beta subunit: DESME_06070.
(8) Succinate <=> Fumarate. Reaction R02164. No gene is listed for this step.
(9) Fumarate <=> (S)-Malate. (S)-Malate <=> Fumarate + H2O (R01082, EC 4.2.1.2). Catalysed by fumarate hydratase subunit alpha: DESME_13805; fumarate hydratase subunit beta: DESME_13800.
(10) (S)-Malate => Oxaloacetate. Reaction R00342 or R00361. No gene is listed for this step.

[Further reactions]
- Pyruvate <=> Acetyl-CoA. 2 Reduced ferredoxin + Acetyl-CoA + CO2 + 2 H+ <=> 2 Oxidized ferredoxin + Pyruvate + CoA (R01196, EC 1.2.7.1, 1.2.7.11). Catalysed by pyruvate ferredoxin oxidoreductase alpha subunit: DESME_08130; pyruvate ferredoxin oxidoreductase beta subunit: DESME_08125; pyruvate ferredoxin oxidoreductase delta subunit: DESME_08135; pyruvate ferredoxin oxidoreductase gamma subunit: DESME_08120; 2-oxoglutarate/2-oxoacid ferredoxin oxidoreductase subunit alpha: DESME_10210; 2-oxoglutarate/2-oxoacid ferredoxin oxidoreductase subunit beta: DESME_10205; pyruvate-ferredoxin/flavodoxin oxidoreductase: DESME_00120, DESME_13670.
- Oxaloacetate => Phosphoenolpyruvate. ATP + Oxaloacetate <=> ADP + Phosphoenolpyruvate + CO2 (R00341, EC 4.1.1.49). Catalysed by phosphoenolpyruvate carboxykinase (ATP): DESME_05055.

[Compounds on the reference map, across all species]
Pyruvate; Acetyl-CoA; 2-Oxoglutarate; Oxaloacetate; Succinate; Thiamin diphosphate; Phosphoenolpyruvate; Succinyl-CoA; Fumarate; (S)-Malate; Citrate; Isocitrate; cis-Aconitate; 2-(alpha-Hydroxyethyl)thiamine diphosphate; Oxalosuccinate; 3-Carboxy-1-hydroxypropyl-ThPP; Enzyme N6-(lipoyl)lysine; Enzyme N6-(dihydrolipoyl)lysine; [Dihydrolipoyllysine-residue succinyltransferase] S-succinyldihydrolipoyllysine; [Dihydrolipoyllysine-residue acetyltransferase] S-acetyldihydrolipoyllysine

[Modules complete in this genome]
- Citrate cycle, first carbon oxidation, oxaloacetate => 2-oxoglutarate (M00010)
- Gluconeogenesis, oxaloacetate => fructose-6P (M00003)
- Pyruvate oxidation, pyruvate => acetyl-CoA (M00307)

[Related pathways]
- Glycolysis / Gluconeogenesis; Fatty acid biosynthesis; Fatty acid degradation; Oxidative phosphorylation; Arginine biosynthesis; Alanine, aspartate and glutamate metabolism; Valine, leucine and isoleucine degradation; Tyrosine metabolism; D-Amino acid metabolism; Glyoxylate and dicarboxylate metabolism
